Organism: Metallibacterium scheffleri. Proteins placed by automatic annotation (unreviewed entries).

Sub-pathway: IMP from 5-formamido-1-(5-phospho-D-ribosyl)imidazole-4-carboxamide
Step 1 of 1: IMP cyclohydrolase (EC 3.5.4.10); phosphoribosylaminoimidazolecarboxamide formyltransferase (EC 2.1.2.3). Genes: purH (B1806_11020, A0A4S3KLW4)
  IMP + H2O = 5-formamido-1-(5-phospho-D-ribosyl)imidazole-4-carboxamide [RHEA:18445]
  (6R)-10-formyltetrahydrofolate + 5-amino-1-(5-phospho-beta-D-ribosyl)imidazole-4-carboxamide = 5-formamido-1-(5-phospho-D-ribosyl)imidazole-4-carboxamide + (6S)-5,6,7,8-tetrahydrofolate [RHEA:22192]

Sub-pathway: N(1)-(5-phospho-D-ribosyl)glycinamide from 5-phospho-alpha-D-ribose 1-diphosphate
Step 1 of 2: amidophosphoribosyltransferase (EC 2.4.2.14). Genes: purF (B1806_10245, A0A4S3KLG0)
  5-phospho-beta-D-ribosylamine + L-glutamate + diphosphate = 5-phospho-alpha-D-ribose 1-diphosphate + L-glutamine + H2O [RHEA:14905]
Step 2 of 2: phosphoribosylamine--glycine ligase (EC 6.3.4.13). Genes: purD (B1806_16330, A0A4S3KCK3)
  5-phospho-beta-D-ribosylamine + glycine + ATP = N(1)-(5-phospho-beta-D-ribosyl)glycinamide + ADP + phosphate + H(+) [RHEA:17453]

Sub-pathway: N(2)-formyl-N(1)-(5-phospho-D-ribosyl)glycinamide from N(1)-(5-phospho-D-ribosyl)glycinamide (10-formyl THF route)
Step 1 of 1: phosphoribosylglycinamide formyltransferase 1 (EC 2.1.2.2). Genes: purN (B1806_10535, A0A4S3KNT0)
  N(1)-(5-phospho-beta-D-ribosyl)glycinamide + (6R)-10-formyltetrahydrofolate = N(2)-formyl-N(1)-(5-phospho-beta-D-ribosyl)glycinamide + (6S)-5,6,7,8-tetrahydrofolate + H(+) [RHEA:15053]

Sub-pathway: N(2)-formyl-N(1)-(5-phospho-D-ribosyl)glycinamide from N(1)-(5-phospho-D-ribosyl)glycinamide (formate route)
Step 1 of 1: phosphoribosylglycinamide formyltransferase 2 (EC 6.3.1.21). Genes: purT (B1806_12420, A0A4S3KJ70)
  N(1)-(5-phospho-beta-D-ribosyl)glycinamide + formate + ATP = N(2)-formyl-N(1)-(5-phospho-beta-D-ribosyl)glycinamide + ADP + phosphate + H(+) [RHEA:24829]

Sub-pathway: 5-amino-1-(5-phospho-D-ribosyl)imidazole from N(2)-formyl-N(1)-(5-phospho-D-ribosyl)glycinamide
Step 1 of 2: phosphoribosylformylglycinamidine synthase (EC 6.3.5.3). Genes: purL (B1806_06820, A0A4S3KP36)
  N(2)-formyl-N(1)-(5-phospho-beta-D-ribosyl)glycinamide + L-glutamine + ATP + H2O = 2-formamido-N(1)-(5-O-phospho-beta-D-ribosyl)acetamidine + L-glutamate + ADP + phosphate + H(+) [RHEA:17129]
Step 2 of 2: phosphoribosylformylglycinamidine cyclo-ligase (EC 6.3.3.1). Genes: purM (B1806_10530, A0A4S3KLV7)
  2-formamido-N(1)-(5-O-phospho-beta-D-ribosyl)acetamidine + ATP = 5-amino-1-(5-phospho-beta-D-ribosyl)imidazole + ADP + phosphate + H(+) [RHEA:23032]

Sub-pathway: 5-amino-1-(5-phospho-D-ribosyl)imidazole-4-carboxylate from 5-amino-1-(5-phospho-D-ribosyl)imidazole (N5-CAIR route)
Step 1 of 2: 5-(carboxyamino)imidazole ribonucleotide synthase (EC 6.3.4.18). Genes: purK (B1806_10415, A0A4S3KLK1)
  5-amino-1-(5-phospho-beta-D-ribosyl)imidazole + hydrogencarbonate + ATP = 5-carboxyamino-1-(5-phospho-D-ribosyl)imidazole + ADP + phosphate + 2 H(+) [RHEA:19317]
Step 2 of 2: 5-(carboxyamino)imidazole ribonucleotide mutase (EC 5.4.99.18). Genes: purE (B1806_10420, A0A4S3KNQ7)
  5-carboxyamino-1-(5-phospho-D-ribosyl)imidazole + H(+) = 5-amino-1-(5-phospho-D-ribosyl)imidazole-4-carboxylate [RHEA:13193]

Sub-pathway: 5-amino-1-(5-phospho-D-ribosyl)imidazole-4-carboxamide from 5-amino-1-(5-phospho-D-ribosyl)imidazole-4-carboxylate
Step 1 of 2: phosphoribosylaminoimidazolesuccinocarboxamide synthase (EC 6.3.2.6). Genes: purC (B1806_14900, A0A4S3KGA4)
  5-amino-1-(5-phospho-D-ribosyl)imidazole-4-carboxylate + L-aspartate + ATP = (2S)-2-[5-amino-1-(5-phospho-beta-D-ribosyl)imidazole-4-carboxamido]succinate + ADP + phosphate + 2 H(+) [RHEA:22628]
Step 2 of 2: adenylosuccinate lyase (EC 4.3.2.2). Genes: B1806_12500 (A0A4V3UT17)
  (2S)-2-[5-amino-1-(5-phospho-beta-D-ribosyl)imidazole-4-carboxamido]succinate = 5-amino-1-(5-phospho-beta-D-ribosyl)imidazole-4-carboxamide + fumarate [RHEA:23920]
  N(6)-(1,2-dicarboxyethyl)-AMP = fumarate + AMP [RHEA:16853]

Pathway: IMP biosynthesis via de novo pathway (purine metabolism) in Metallibacterium scheffleri.
